Pathway: Glycosphingolipid biosynthesis - globo and isoglobo series - Rousettus aegyptiacus (Egyptian rousette)
KEGG pathway ray00603
Organism: Rousettus aegyptiacus (Egyptian rousette) (Eukaryotes > Animals > Mammals > Chiroptera)
The steps and any description are KEGG's general ones. This genome's genes are matched to them by orthology.
Class: Metabolism > Glycan biosynthesis and metabolism

Glycosphingolipid biosynthesis, globo-series, LacCer => Gb4Cer (module M00068, complete in this genome)
(1) Lactosylceramide => Globotriaosylceramide. UDP-D-galactose + Lactosylceramide <=> UDP + Globotriaosylceramide (R05960, EC 2.4.1.228). Catalysed by lactosylceramide 4-alpha-galactosyltransferase: A4GALT (107505557).
(2) Globotriaosylceramide => Globoside. UDP-N-acetyl-D-galactosamine + Globotriaosylceramide <=> UDP + Globoside (R05962, EC 2.4.1.79). Catalysed by galactosylgalactosylglucosylceramide beta-D-acetylgalactosaminyltransferase: B3GALNT1 (107513039).

Further reactions
* Lactosylceramide => iGb3-Cer. UDP-D-galactose + Lactosylceramide <=> UDP + iGb3-Cer (R11320, EC 2.4.1.87). Catalysed by alpha-1,3-galactosyltransferase 2: A3GALT2 (107513619).
* iGb3-Cer => iGb4-Cer. UDP-N-acetyl-D-galactosamine + iGb3-Cer <=> UDP + iGb4-Cer (R11321, EC 2.4.1.79). Catalysed by galactosylgalactosylglucosylceramide beta-D-acetylgalactosaminyltransferase: B3GALNT1.
* iGb4-Cer => (Gal)2 (GalNAc)2 (Glc)1 (Cer)1. UDP-N-acetyl-D-galactosamine + iGb4-Cer <=> UDP + G02977 (R11322, EC 2.4.1.88). Catalysed by globoside alpha-N-acetylgalactosaminyltransferase: GBGT1 (107504585).
* Globotriaosylceramide => Lactosylceramide. H2O + Globotriaosylceramide <=> D-Galactose + Lactosylceramide (R05961, EC 3.2.1.22). Catalysed by alpha-galactosidase: GLA (107503618).
* Globoside => Globotriaosylceramide. H2O + Globoside <=> N-Acetyl-D-galactosamine + Globotriaosylceramide (R05963, EC 3.2.1.52). Catalysed by hexosaminidase: HEXB (107498722), HEXA (107501116).
* Globoside => Galactosylgloboside. UDP-D-galactose + Globoside <=> UDP + Galactosylgloboside (R05964, EC 2.4.1.-). Catalysed by beta-1,3-galactosyltransferase 5: B3GALT5 (107498542).
* (Gal)4 (GalNAc)1 (Glc)1 (GlcNAc)1 (Cer)1 => (Gal)4 (GalNAc)1 (Glc)1 (GlcNAc)1 (LFuc)1 (Cer)1. GDP-L-fucose + G00103 <=> GDP + G00104 (R05904, EC 2.4.1.152). Catalysed by 4-galactosyl-N-acetylglucosaminide 3-alpha-L-fucosyltransferase: FUT9 (107505442).
* Galactosylgloboside => Monosialylgalactosylgloboside. CMP-N-acetylneuraminate + Galactosylgloboside <=> CMP + Monosialylgalactosylgloboside (R05967, EC 2.4.3.2). Catalysed by beta-galactoside alpha-2,3-sialyltransferase (sialyltransferase 4A): ST3GAL1 (107511329); beta-galactoside alpha-2,3-sialyltransferase (sialyltransferase 4B): ST3GAL2 (107520541).
* Monosialylgalactosylgloboside => V3(NeuAc)2-Gb5Cer. Monosialylgalactosylgloboside + CMP-N-acetylneuraminate <=> V3(NeuAc)2-Gb5Cer + CMP (R13175, EC 2.4.3.8). Catalysed by alpha-N-acetylneuraminate alpha-2,8-sialyltransferase (sialyltransferase 8A): ST8SIA1 (107508581).
* Galactosylgloboside => Globo-H. GDP-L-fucose + Galactosylgloboside <=> GDP + Globo-H (R05968, EC 2.4.1.69). Catalysed by galactoside 2-L-fucosyltransferase 1/2: FUT2 (107498802), FUT1 (107498851).
* Globoside => Forssman antigen. UDP-N-acetyl-D-galactosamine + Globoside <=> UDP + Forssman antigen (R05965, EC 2.4.1.88). Catalysed by globoside alpha-N-acetylgalactosaminyltransferase: GBGT1.
* Forssman antigen => Globoside. H2O + Forssman antigen <=> N-Acetyl-D-galactosamine + Globoside (R05966, EC 3.2.1.49). Catalysed by alpha-N-acetylgalactosaminidase: NAGA (107505567).
* Globoside => IV4-alpha-Gal-Gb4Cer. UDP-D-galactose + Globoside <=> UDP + IV4-alpha-Gal-Gb4Cer (R11376, EC 2.4.1.228). Catalysed by lactosylceramide 4-alpha-galactosyltransferase: A4GALT.
* IV4-alpha-Gal-Gb4Cer => NORint. UDP-N-acetyl-D-galactosamine + IV4-alpha-Gal-Gb4Cer <=> UDP + NORint (R11379, EC 2.4.1.79). Catalysed by galactosylgalactosylglucosylceramide beta-D-acetylgalactosaminyltransferase: B3GALNT1.
* NORint => NOR2 antigen. UDP-D-galactose + NORint <=> UDP + NOR2 antigen (R11377, EC 2.4.1.228). Catalysed by lactosylceramide 4-alpha-galactosyltransferase: A4GALT.

Modules complete in this genome
* Glycosphingolipid biosynthesis, globo-series, LacCer => Gb4Cer (M00068)
